One subsystem of 159836.3 (emmamglass/ProbioticsAndWomensHealth), a genome-scale metabolic model of Megasphaera hominis: 6 reactions and 11 genes.
The model file names no subsystems; reactions are grouped by the subsystem or pathway that their identifiers have in BiGG, VMH, KEGG or MetaCyc, so a group may be only a fragment of its pathway.
The model names genes by KEGG entries, such as vei:Veis_0353. These are probably homologs, not this organism's own genes.

- Benzamide + H2O -> Benzoate + NH3 in the cytosol. Acylamide aminohydrolase (EC 3.5.1.4), encoded by vei:Veis_0353 or lagg:B0E33_10030 or paea:R70723_07540.
- Cyanobenzene + 2 H2O <-> NH3 + Benzoate in the cytosol. Nitrile aminohydrolase (EC 3.5.5.1), encoded by ges:VT84_22790 or mhw:ACT01_03835 or bsm:BSM4216_0250.
- 3-Hydroxy-5-oxohexanoate + Acetyl-CoA <-> 3-Hydroxy-5-oxohexanoyl-CoA + Acetate in the cytosol. 3-hydroxy-5-oxohexanoyl-CoA:acetate CoA-transferase (EC 2.8.3.-, 2.8.3.8), encoded by meg:DKB62_06930 or meg:DKB62_06935.
- o-Nitrobenzoate + 2 NADPH + 2 H+ <-> o-Hydroxylaminobenzoate + H2O + 2 NADP in the cytosol. rxn07541 (EC 1.7.1.-), encoded by ag:BAF56676.
- Benzoyl phosphate + H2O -> Phosphate + H+ + Benzoate in the cytosol. Benzoyl phosphate phosphohydrolase (EC 3.6.1.7), encoded by sff:FOB90_01060.
- 4-Hydroxybenzoate + H+ -> Phenol + CO2 in the cytosol. 4-Hydroxybenzoate Carboxy-Lyase (Phenol-Forming) (EC 4.1.1.61), encoded by din:Selin_2041.

Subsystem: Aminobenzoate degradation